Peptidoglycan biosynthesis in Constantimarinum furrinae

Class: Cell wall biogenesis. Proteins placed by automatic annotation (unreviewed entries).

Member: D-alanine--D-alanine ligase (EC 6.3.2.4). Genes: ddl (ALE3EI_1627, A0A7G8PV15)
  2 D-alanine + ATP = D-alanyl-D-alanine + ADP + phosphate + H(+) [RHEA:11224]
Member: UDP-N-acetylmuramate dehydrogenase (EC 1.3.1.98). Genes: murB (ALE3EI_0251, A0A7G8PR74)
  UDP-N-acetyl-alpha-D-muramate + NADP(+) = UDP-N-acetyl-3-O-(1-carboxyvinyl)-alpha-D-glucosamine + NADPH + H(+) [RHEA:12248]
Member: glutamate racemase (EC 5.1.1.3). Genes: murI (ALE3EI_1290, A0A7G8PU39)
  L-glutamate = D-glutamate [RHEA:12813]
Member: UDP-N-acetylmuramoyl-L-alanine--D-glutamate ligase (EC 6.3.2.9). Genes: murD (ALE3EI_0348, A0A7G8PRG9)
  UDP-N-acetyl-alpha-D-muramoyl-L-alanine + D-glutamate + ATP = UDP-N-acetyl-alpha-D-muramoyl-L-alanyl-D-glutamate + ADP + phosphate + H(+) [RHEA:16429]
Member: UDP-N-acetylglucosamine 1-carboxyvinyltransferase (EC 2.5.1.7). Genes: murA (ALE3EI_2031, A0A7G8PW62)
  phosphoenolpyruvate + UDP-N-acetyl-alpha-D-glucosamine = UDP-N-acetyl-3-O-(1-carboxyvinyl)-alpha-D-glucosamine + phosphate [RHEA:18681]
Member: UDP-N-acetylmuramate--L-alanine ligase (EC 6.3.2.8). Genes: murC (ALE3EI_0345, A0A7G8PRG6)
  UDP-N-acetyl-alpha-D-muramate + L-alanine + ATP = UDP-N-acetyl-alpha-D-muramoyl-L-alanine + ADP + phosphate + H(+) [RHEA:23372]
Member: UDP-N-acetylmuramoyl-L-alanyl-D-glutamate--2,6-diaminopimelate ligase (EC 6.3.2.13). Genes: murE (ALE3EI_0350, A0A7G8PRH1)
  UDP-N-acetyl-alpha-D-muramoyl-L-alanyl-D-glutamate + meso-2,6-diaminopimelate + ATP = UDP-N-acetyl-alpha-D-muramoyl-L-alanyl-gamma-D-glutamyl-meso-2,6-diaminopimelate + ADP + phosphate + H(+) [RHEA:23676]
Member: peptidoglycan glycosyltransferase (EC 2.4.99.28). Genes: mtgA (ALE3EI_0962, A0A7G8PT71)
  [GlcNAc-(1->4)-Mur2Ac(oyl-L-Ala-gamma-D-Glu-L-Lys-D-Ala-D-Ala)](n)-di-trans,octa-cis-undecaprenyl diphosphate + beta-D-GlcNAc-(1->4)-Mur2Ac(oyl-L-Ala-gamma-D-Glu-L-Lys-D-Ala-D-Ala)-di-trans,octa-cis-undecaprenyl diphosphate = [GlcNAc-(1->4)-Mur2Ac(oyl-L-Ala-gamma-D-Glu-L-Lys-D-Ala-D-Ala)](n+1)-di-trans,octa-cis-undecaprenyl diphosphate + di-trans,octa-cis-undecaprenyl diphosphate + H(+) [RHEA:23708]
Member: UDP-N-acetylmuramoyl-tripeptide--D-alanyl-D-alanine ligase (EC 6.3.2.10). Genes: murF (ALE3EI_1428, A0A7G8PUH3)
  D-alanyl-D-alanine + UDP-N-acetyl-alpha-D-muramoyl-L-alanyl-gamma-D-glutamyl-meso-2,6-diaminopimelate + ATP = UDP-N-acetyl-alpha-D-muramoyl-L-alanyl-gamma-D-glutamyl-meso-2,6-diaminopimeloyl-D-alanyl-D-alanine + ADP + phosphate + H(+) [RHEA:28374]
Member: phospho-N-acetylmuramoyl-pentapeptide-transferase (EC 2.7.8.13). Genes: mraY (ALE3EI_0349, A0A7G8PRH0)
  UDP-N-acetyl-alpha-D-muramoyl-L-alanyl-gamma-D-glutamyl-meso-2,6-diaminopimeloyl-D-alanyl-D-alanine + di-trans,octa-cis-undecaprenyl phosphate = di-trans,octa-cis-undecaprenyl diphospho-N-acetyl-alpha-D-muramoyl-L-alanyl-D-glutamyl-meso-2,6-diaminopimeloyl-D-alanyl-D-alanine + UMP [RHEA:28386]
Member: undecaprenyldiphospho-muramoylpentapeptide beta-N-acetylglucosaminyltransferase (EC 2.4.1.227). Genes: murG (ALE3EI_0346, A0A7G8PRG7)
  di-trans,octa-cis-undecaprenyl diphospho-N-acetyl-alpha-D-muramoyl-L-alanyl-D-glutamyl-meso-2,6-diaminopimeloyl-D-alanyl-D-alanine + UDP-N-acetyl-alpha-D-glucosamine = di-trans,octa-cis-undecaprenyl diphospho-[N-acetyl-alpha-D-glucosaminyl-(1->4)]-N-acetyl-alpha-D-muramoyl-L-alanyl-D-glutamyl-meso-2,6-diaminopimeloyl-D-alanyl-D-alanine + UDP + H(+) [RHEA:31227]
